Organism: Lactuca sativa
Source: MapMan bin assignment (PLAZA 5.0)

Genes assigned to this bin (1):
- Lsat_1_v5_gn_5_13320

MapMan bin: RNA biosynthesis > organelle machinery > RNA polymerase activities > plastid-encoded RNA polymerase (PEP) complex > essential co-factor components > component PAP3/TAC10
Identifier: 15.6.1.2.2.3
Parent bin: RNA biosynthesis > organelle machinery > RNA polymerase activities > plastid-encoded RNA polymerase (PEP) complex > essential co-factor components
